N(7)-methylguanine-tRNA biosynthesis in Zoogloea dura

Class: tRNA modification. Proteins placed by automatic annotation (unreviewed entries).

Member: tRNA (guanine(46)-N(7))-methyltransferase (EC 2.1.1.33). Genes: trmB (HHL15_08615, A0A848G3S9)
  guanosine(46) in tRNA + S-adenosyl-L-methionine = N(7)-methylguanosine(46) in tRNA + S-adenosyl-L-homocysteine [RHEA:42708]
